# Solute transport > carrier-mediated transport > DMT superfamily > NST-TPT group

Organism: Oryza sativa ssp. japonica
Source: MapMan bin assignment (PLAZA 5.0)

Solute transport > carrier-mediated transport > DMT superfamily > NST-TPT group > phosphometabolite transporter (TPT/PPT/GPT/XPT) (8):
LOC4343418, LOC4326365, LOC4327644, LOC4346653, LOC4345334, LOC107276568, LOC4344834, LOC107276572

Solute transport > carrier-mediated transport > DMT superfamily > NST-TPT group > nucleotide sugar transporter (UAfT) (7):
- LOC107278193 (probable sugar phosphate/phosphate translocator At4g32390)
- LOC4333839 (probable sugar phosphate/phosphate translocator At1g48230)
- LOC4339191 (probable sugar phosphate/phosphate translocator At4g32390)
- LOC4344605 (probable sugar phosphate/phosphate translocator At3g14410)
- LOC4349727 (probable sugar phosphate/phosphate translocator At4g32390)
- LOC4351444 (probable sugar phosphate/phosphate translocator At4g32390)
- LOC9266247 (probable sugar phosphate/phosphate translocator At2g25520)

Solute transport > carrier-mediated transport > DMT superfamily > NST-TPT group > nucleotide sugar transporter (UUAT) (2):
- LOC4332478 (probable sugar phosphate/phosphate translocator At3g11320)
- LOC4337657 (probable sugar phosphate/phosphate translocator At3g11320)

Solute transport > carrier-mediated transport > DMT superfamily > NST-TPT group > phosphometabolite transporter (KVAG) (2):
- LOC4344442 (UDP-galactose transporter 1)
- LOC4337510 (UDP-galactose transporter 1)

Solute transport > carrier-mediated transport > DMT superfamily > NST-TPT group > nucleotide sugar transporter (URGT/UXT) (10):
LOC4325183, LOC4329977, LOC4330044, LOC4337925, LOC4338116, LOC4341132, LOC4343722, LOC4348916, LOC4351533, LOC4351535

Solute transport > carrier-mediated transport > DMT superfamily > NST-TPT group > nucleotide sugar transporter (GONST1/2/3/4) (6):
LOC107275930, LOC4344457, LOC4344918, LOC4332057, LOC9268677, LOC4328344

Solute transport > carrier-mediated transport > DMT superfamily > NST-TPT group > nucleotide sugar transporter (UTR1/5) (3):
- LOC4341421 (UDP-galactose/UDP-glucose transporter 3)
- LOC4331414 (UDP-galactose/UDP-glucose transporter 2)
- LOC4337618 (UDP-galactose/UDP-glucose transporter 5)

Solute transport > carrier-mediated transport > DMT superfamily > NST-TPT group > nucleotide sugar transporter (UTR6) (3):
- LOC4325028 (CMP-sialic acid transporter 3-like)
- LOC4329914 (CMP-sialic acid transporter 5-like)
- LOC4336243 (CMP-sialic acid transporter 4-like)

Solute transport > carrier-mediated transport > DMT superfamily > NST-TPT group > nucleotide sugar transporter (CSTLP) (2):
- LOC4343687 (CMP-sialic acid transporter 2-like)
- LOC4341175 (CMP-sialic acid transporter 1-like)

Solute transport > carrier-mediated transport > DMT superfamily > NST-TPT group > nucleotide sugar transporter (UTR7) (2):
- LOC4329973 (UDP-N-acetylglucosamine transporter UGNT1)
- LOC4340355 (UDP-galactose/UDP-glucose transporter 7)

Solute transport > carrier-mediated transport > DMT superfamily > NST-TPT group > nucleotide sugar transporter (ROCK) (1):
- LOC4329739 (UDP-N-acetylglucosamine transporter ROCK1)

Identifier: 24.2.1.1
Parent bin: Solute transport > carrier-mediated transport > DMT superfamily
Child terms with annotated genes: Solute transport > carrier-mediated transport > DMT superfamily > NST-TPT group > phosphometabolite transporter (TPT/PPT/GPT/XPT) (8); Solute transport > carrier-mediated transport > DMT superfamily > NST-TPT group > nucleotide sugar transporter (UAfT) (7); Solute transport > carrier-mediated transport > DMT superfamily > NST-TPT group > nucleotide sugar transporter (UUAT) (2); Solute transport > carrier-mediated transport > DMT superfamily > NST-TPT group > phosphometabolite transporter (KVAG) (2); Solute transport > carrier-mediated transport > DMT superfamily > NST-TPT group > nucleotide sugar transporter (URGT/UXT) (10); Solute transport > carrier-mediated transport > DMT superfamily > NST-TPT group > nucleotide sugar transporter (GONST1/2/3/4) (6); Solute transport > carrier-mediated transport > DMT superfamily > NST-TPT group > nucleotide sugar transporter (UTR1/5) (3); Solute transport > carrier-mediated transport > DMT superfamily > NST-TPT group > nucleotide sugar transporter (UTR6) (3); Solute transport > carrier-mediated transport > DMT superfamily > NST-TPT group > nucleotide sugar transporter (CSTLP) (2); Solute transport > carrier-mediated transport > DMT superfamily > NST-TPT group > nucleotide sugar transporter (UTR7) (2); Solute transport > carrier-mediated transport > DMT superfamily > NST-TPT group > nucleotide sugar transporter (ROCK) (1)
